Pyrimidine metabolism - Algicella marina
KEGG pathway amaq00240
Organism: Algicella marina (Prokaryotes > Bacteria > Alphaproteobacteria > Algicella)
Projected from a reference pathway through KEGG orthologs, so not all of it need apply to this organism.
Class: Metabolism > Nucleotide metabolism

Pyrimidine degradation, uracil => beta-alanine, thymine => 3-aminoisobutanoate (module M00046, complete in this genome):
1) Uracil <=> 5,6-Dihydrouracil. 5,6-Dihydrouracil + NAD+ <=> Uracil + NADH + H+ (R00977, EC 1.3.1.1). Catalysed by dihydropyrimidine dehydrogenase (NAD+) subunit PreT: GO499_02845; dihydropyrimidine dehydrogenase (NAD+) subunit PreA: preA (GO499_02855).
2) 5,6-Dihydrouracil <=> 3-Ureidopropionate. 5,6-Dihydrouracil + H2O <=> 3-Ureidopropionate (R02269, EC 3.5.2.2). Catalysed by dihydropyrimidinase: hydA (GO499_02955).
3) 3-Ureidopropionate => beta-Alanine. 3-Ureidopropionate + H2O <=> beta-Alanine + CO2 + Ammonia (R00905, EC 3.5.1.6). Catalysed by beta-ureidopropionase / N-carbamoyl-L-amino-acid hydrolase: GO499_02935.
4) New starting compound: Thymine <=> (R)-5,6-Dihydrothymine. (R)-5,6-Dihydrothymine + NAD+ <=> Thymine + NADH + H+ (R11026, EC 1.3.1.1). Catalysed by dihydropyrimidine dehydrogenase (NAD+) subunit PreT: GO499_02845; dihydropyrimidine dehydrogenase (NAD+) subunit PreA: preA.
5) (R)-5,6-Dihydrothymine <=> (R)-3-Ureidoisobutyrate. (R)-5,6-Dihydrothymine + H2O <=> (R)-3-Ureidoisobutyrate (R03055, EC 3.5.2.2). Catalysed by dihydropyrimidinase: hydA.
6) (R)-3-Ureidoisobutyrate => (R)-3-Amino-2-methylpropanoate. (R)-3-Ureidoisobutyrate + H2O <=> (R)-3-Amino-2-methylpropanoate + CO2 + Ammonia (R04666, EC 3.5.1.6). Catalysed by beta-ureidopropionase / N-carbamoyl-L-amino-acid hydrolase: GO499_02935.

Pyrimidine ribonucleotide biosynthesis, UMP => UDP/UTP,CDP/CTP (module M00052, complete in this genome):
1) UMP <=> UDP. ATP + UMP <=> ADP + UDP (R00158, EC 2.7.4.22). Catalysed by uridylate kinase: GO499_05645.
2) UDP <=> UTP. ATP + UDP <=> ADP + UTP (R00156, EC 2.7.4.6). Catalysed by nucleoside-diphosphate kinase: GO499_06700.
3) UTP => CTP. ATP + UTP + Ammonia <=> ADP + Orthophosphate + CTP (R00571, EC 6.3.4.2). Catalysed by CTP synthase: GO499_07635. Alternatively: ATP + UTP + L-Glutamine + H2O <=> ADP + Orthophosphate + CTP + L-Glutamate (R00573, EC 6.3.4.2). Catalysed by CTP synthase: GO499_07635.
4) CTP <=> CDP. ATP + CDP <=> ADP + CTP (R00570, EC 2.7.4.6). Catalysed by nucleoside-diphosphate kinase: GO499_06700.

De novo pyrimidine biosynthesis, glutamine (+ PRPP) => UMP (module M00051, partly present):
1) L-Glutamine => Carbamoyl phosphate. 2 ATP + L-Glutamine + HCO3- + H2O <=> 2 ADP + Orthophosphate + L-Glutamate + Carbamoyl phosphate (R00575, EC 6.3.5.5). Catalysed by carbamoyl-phosphate synthase large subunit: carB (GO499_00260); carbamoyl-phosphate synthase small subunit: carA (GO499_07570).
2) Carbamoyl phosphate => N-Carbamoyl-L-aspartate. Carbamoyl phosphate + L-Aspartate <=> Orthophosphate + N-Carbamoyl-L-aspartate (R01397, EC 2.1.3.2). Catalysed by aspartate carbamoyltransferase catalytic subunit: GO499_19260.
3) N-Carbamoyl-L-aspartate <=> (S)-Dihydroorotate. (S)-Dihydroorotate + H2O <=> N-Carbamoyl-L-aspartate (R01993, EC 3.5.2.3). Catalysed by dihydroorotase: pyrC (GO499_08690), GO499_19250.
4) (S)-Dihydroorotate <=> Orotate. (S)-Dihydroorotate + Quinone <=> Orotate + Hydroquinone (R01868, EC 1.3.5.2). Catalysed by dihydroorotate dehydrogenase: GO499_01850.
5) Orotate + 5-Phospho-alpha-D-ribose 1-diphosphate <=> Orotidine 5'-phosphate. Orotidine 5'-phosphate + Diphosphate <=> Orotate + 5-Phospho-alpha-D-ribose 1-diphosphate (R01870, EC 2.4.2.10). Catalysed by orotate phosphoribosyltransferase: GO499_19350.
6) Orotidine 5'-phosphate => UMP. Orotidine 5'-phosphate <=> UMP + CO2 (R00965, EC 4.1.1.23). Catalysed by orotidine-5'-phosphate decarboxylase: pyrF (GO499_13465).

Pyrimidine deoxyribonucleotide biosynthesis, UDP => dTTP (module M00938, partly present):
1) UDP => dUDP. dUDP + Thioredoxin disulfide + H2O <=> Thioredoxin + UDP (R02018, EC 1.17.4.1). Catalysed by ribonucleoside-diphosphate reductase alpha chain: GO499_07030, GO499_11135.
2) dUDP <=> dUTP. ATP + dUDP <=> ADP + dUTP (R02331, EC 2.7.4.6). Catalysed by nucleoside-diphosphate kinase: GO499_06700.
3) dUTP => dUMP. dUTP + H2O <=> dUMP + Diphosphate (R02100, EC 3.6.1.23). Catalysed by dUTP diphosphatase: GO499_12400.
4) dUMP => dTMP. 5,10-Methylenetetrahydrofolate + dUMP + NADPH + H+ <=> Tetrahydrofolate + dTMP + NADP+ (R06613, EC 2.1.1.148). Catalysed by thymidylate synthase (FAD): GO499_03375.
5) dTMP => dTDP. ATP + dTMP <=> ADP + dTDP (R02094, EC 2.7.4.9). Catalysed by dTMP kinase: GO499_06590.
6) dTDP <=> dTTP. ATP + dTDP <=> ADP + dTTP (R02093, EC 2.7.4.6). Catalysed by nucleoside-diphosphate kinase: GO499_06700.

Deoxyribonucleotide biosynthesis, ADP/GDP/CDP/UDP => dATP/dGTP/dCTP/dUTP (module M00053, partly present):
1) ADP => dADP. dADP + Thioredoxin disulfide + H2O <=> Thioredoxin + ADP (R02017, EC 1.17.4.1). Catalysed by ribonucleoside-diphosphate reductase alpha chain: GO499_07030, GO499_11135.
2) dADP => dATP. ATP + dADP <=> ADP + dATP (R01137, EC 2.7.4.6). Catalysed by nucleoside-diphosphate kinase: GO499_06700.
3) New starting compound: GDP => dGDP. dGDP + Thioredoxin disulfide + H2O <=> GDP + Thioredoxin (R02019, EC 1.17.4.1). Catalysed by ribonucleoside-diphosphate reductase alpha chain: GO499_07030, GO499_11135.
4) dGDP => dGTP. ATP + dGDP <=> ADP + dGTP (R01857, EC 2.7.4.6). Catalysed by nucleoside-diphosphate kinase: GO499_06700.
5) New starting compound: CDP => dCDP. dCDP + Thioredoxin disulfide + H2O <=> Thioredoxin + CDP (R02024, EC 1.17.4.1). Catalysed by ribonucleoside-diphosphate reductase alpha chain: GO499_07030, GO499_11135.
6) dCDP <=> dCTP. ATP + dCDP <=> ADP + dCTP (R02326, EC 2.7.4.6). Catalysed by nucleoside-diphosphate kinase: GO499_06700.
7) New starting compound: UDP => dUDP. Reaction R02018 (GO499_07030, GO499_11135), as in step 1 of module M00938.
8) dUDP <=> dUTP. Reaction R02331 (GO499_06700), as in step 2 of module M00938.

Further reactions:
  Uracil => UMP. UMP + Diphosphate <=> Uracil + 5-Phospho-alpha-D-ribose 1-diphosphate (R00966, EC 2.4.2.9). Catalysed by uracil phosphoribosyltransferase: GO499_01845.
  UMP => Uridine. UMP + H2O <=> Uridine + Orthophosphate (R00963, EC 3.1.3.5). Catalysed by 5'/3'-nucleotidase: surE (GO499_05560); 5'-nucleotidase / UDP-sugar diphosphatase: GO499_01880.
  Uracil <=> Pseudouridine 5'-phosphate. Uracil + D-Ribose 5-phosphate <=> Pseudouridine 5'-phosphate + H2O (R01055, EC 4.2.1.70). Catalysed by pseudouridylate synthase: GO499_05605.
  dUMP => dUDP. ATP + dUMP <=> ADP + dUDP (R02098, EC 2.7.4.9). Catalysed by dTMP kinase: GO499_06590.
  dUMP => Deoxyuridine. dUMP + H2O <=> Deoxyuridine + Orthophosphate (R02102, EC 3.1.3.5, 3.1.3.89). Catalysed by 5'/3'-nucleotidase: surE; 5'-nucleotidase: GO499_14950; 5'-nucleotidase / UDP-sugar diphosphatase: GO499_01880.
  Deoxyuridine => dUMP. ATP + Deoxyuridine <=> ADP + dUMP (R02099, EC 2.7.1.21). Catalysed by thymidine kinase: GO499_00250.
  Deoxyuridine <=> Uracil. Deoxyuridine + Orthophosphate <=> Uracil + 2-Deoxy-D-ribose 1-phosphate (R02484, EC 2.4.2.4). Catalysed by thymidine phosphorylase: deoA (GO499_01830).
  dTMP => Thymidine. dTMP + H2O <=> Thymidine + Orthophosphate (R01569, EC 3.1.3.5, 3.1.3.89). Catalysed by 5'/3'-nucleotidase: surE; 5'-nucleotidase: GO499_14950; 5'-nucleotidase / UDP-sugar diphosphatase: GO499_01880.
  Thymidine => dTMP. ATP + Thymidine <=> ADP + dTMP (R01567, EC 2.7.1.21). Catalysed by thymidine kinase: GO499_00250.
  Thymidine <=> Thymine + 2-Deoxy-D-ribose 1-phosphate. Thymidine + Orthophosphate <=> Thymine + 2-Deoxy-D-ribose 1-phosphate (R01570, EC 2.4.2.4). Catalysed by thymidine phosphorylase: deoA.
  dTTP => dTMP. dTTP + H2O <=> dTMP + Diphosphate (R11323, EC 3.6.1.9, 3.6.1.-). Catalysed by nucleoside triphosphate diphosphatase: mazG (GO499_07155); nucleoside triphosphate pyrophosphatase: maf (GO499_09130), GO499_16155.
  UTP => UMP. UTP + H2O <=> UMP + Diphosphate (R00662, EC 3.6.1.9, 3.6.1.-). Catalysed by nucleoside triphosphate diphosphatase: mazG; nucleoside triphosphate pyrophosphatase: maf, GO499_16155.
  CTP => CMP. CTP + H2O <=> CMP + Diphosphate (R00515, EC 3.6.1.9, 3.6.1.-). Catalysed by nucleoside triphosphate diphosphatase: mazG; nucleoside triphosphate pyrophosphatase: maf, GO499_16155.
  Cytosine => Uracil. Cytosine + H2O <=> Uracil + Ammonia (R00974, EC 3.5.4.1). Catalysed by cytosine/creatinine deaminase: GO499_01100; cytosine/creatinine deaminase: GO499_05620.
  CMP => Cytidine. CMP + H2O <=> Cytidine + Orthophosphate (R00511, EC 3.1.3.5). Catalysed by 5'/3'-nucleotidase: surE; 5'-nucleotidase / UDP-sugar diphosphatase: GO499_01880.
  CMP <=> CDP. ATP + CMP <=> ADP + CDP (R00512, EC 2.7.4.25). Catalysed by CMP/dCMP kinase: GO499_13805.
  dCMP => Deoxycytidine. dCMP + H2O <=> Deoxycytidine + Orthophosphate (R01664, EC 3.1.3.5, 3.1.3.89). Catalysed by 5'/3'-nucleotidase: surE; 5'-nucleotidase: GO499_14950; 5'-nucleotidase / UDP-sugar diphosphatase: GO499_01880.
  dCMP <=> dCDP. ATP + dCMP <=> ADP + dCDP (R01665, EC 2.7.4.25). Catalysed by CMP/dCMP kinase: GO499_13805.
  2'-Deoxy-5-hydroxymethylcytidine-5'-diphosphate => 2'-Deoxy-5-hydroxymethylcytidine-5'-triphosphate. 2'-Deoxy-5-hydroxymethylcytidine-5'-diphosphate + ATP <=> 2'-Deoxy-5-hydroxymethylcytidine-5'-triphosphate + ADP (R00139, EC 2.7.4.6). Catalysed by nucleoside-diphosphate kinase: GO499_06700.
  Deoxycytidine => Deoxyuridine. Deoxycytidine + H2O <=> Deoxyuridine + Ammonia (R02485, EC 3.5.4.5). Catalysed by cytidine deaminase: GO499_01820.
  dCTP => dUTP. dCTP + H2O <=> dUTP + Ammonia (R02325, EC 3.5.4.13). Catalysed by dCTP deaminase: GO499_03205.
  Cytidine => Uridine. Cytidine + H2O <=> Uridine + Ammonia (R01878, EC 3.5.4.5). Catalysed by cytidine deaminase: GO499_01820.
  5-Methylcytosine => Thymine. 5-Methylcytosine + H2O <=> Thymine + Ammonia (R01411, EC 3.5.4.1). Catalysed by cytosine/creatinine deaminase: GO499_01100; cytosine/creatinine deaminase: GO499_05620.
  2',3'-Cyclic UMP => 3'-UMP. 2',3'-Cyclic UMP + H2O <=> 3'-UMP (R03538, EC 3.1.4.16). Catalysed by 2',3'-cyclic-nucleotide 2'-phosphodiesterase / 3'-nucleotidase: GO499_10670; 2',3'-cyclic-nucleotide 2'-phosphodiesterase: GO499_10610.
  3'-UMP => Uridine. 3'-UMP + H2O <=> Uridine + Orthophosphate (R01877, EC 3.1.3.6). Catalysed by 2',3'-cyclic-nucleotide 2'-phosphodiesterase / 3'-nucleotidase: GO499_10670; 5'/3'-nucleotidase: surE.
  2',3'-Cyclic CMP => 3'-CMP. 2',3'-Cyclic CMP + H2O <=> 3'-CMP (R03929, EC 3.1.4.16). Catalysed by 2',3'-cyclic-nucleotide 2'-phosphodiesterase / 3'-nucleotidase: GO499_10670; 2',3'-cyclic-nucleotide 2'-phosphodiesterase: GO499_10610.
  3'-CMP => Cytidine. 3'-CMP + H2O <=> Cytidine + Orthophosphate (R02370, EC 3.1.3.6). Catalysed by 2',3'-cyclic-nucleotide 2'-phosphodiesterase / 3'-nucleotidase: GO499_10670; 5'/3'-nucleotidase: surE.

Modules complete in this genome:
  Pyrimidine degradation, uracil => beta-alanine, thymine => 3-aminoisobutanoate (M00046)
  Pyrimidine ribonucleotide biosynthesis, UMP => UDP/UTP,CDP/CTP (M00052)
